Organism: Algoriphagus kandeliae. Proteins placed by automatic annotation (unreviewed entries).

Sub-pathway: chorismate from D-erythrose 4-phosphate and phosphoenolpyruvate
Step 3 of 7: 3-dehydroquinate dehydratase (EC 4.2.1.10). Genes: aroQ (E4S40_14365, A0A4Y9QL54)
  3-dehydroquinate = 3-dehydroshikimate + H2O [RHEA:21096]
Step 5 of 7: shikimate kinase (EC 2.7.1.71). Genes: aroK (E4S40_16190, A0A4Y9QN85)
  shikimate + ATP = 3-phosphoshikimate + ADP + H(+) [RHEA:13121]
Step 6 of 7: 3-phosphoshikimate 1-carboxyvinyltransferase (EC 2.5.1.19). Genes: E4S40_01895 (A0A4Y9R1L2)
  3-phosphoshikimate + phosphoenolpyruvate = 5-O-(1-carboxyvinyl)-3-phosphoshikimate + phosphate [RHEA:21256]
Step 7 of 7: chorismate synthase (EC 4.2.3.5). Genes: aroC (E4S40_06525, A0A4Y9QTH2)
  5-O-(1-carboxyvinyl)-3-phosphoshikimate = chorismate + phosphate [RHEA:21020]

Pathway: chorismate biosynthesis (metabolic intermediate biosynthesis) in Algoriphagus kandeliae.
